One subsystem of EMBL GEMs Algoriphagus marincola DSM 16067, a genome-scale metabolic model of Algoriphagus marincola DSM 16067: 3 reactions and 3 genes.
The model file names no subsystems; reactions are grouped by the subsystem or pathway that their identifiers have in BiGG, VMH, KEGG or MetaCyc, so a group may be only a fragment of its pathway.

reaction | equation | compartment | EC | gene rule | PMID
Glyoxylate oxidase | Glyoxylate + H2O + NAD+ → 2 H+ + NADH + Oxalate | cytosol | - | WP_026944946.1 or WP_026946432.1 | -
Glycine oxidase | Glycine + H2O + O2 → Glyoxylate + Hydrogen peroxide + Ammonium | cytosol | 1.4.3.19, 1.4.3.3 | WP_026945376.1 | -
Serine-glyoxilate aminotransferase | Glyoxylate + L-Serine ⇌ Glycine + Hydroxypyruvate | cytosol | 2.6.1.45 | - | -

Genes: WP_026944946.1, WP_026946432.1, WP_026945376.1

Subsystem: Glyoxylate and dicarboxylate metabolism